# Phenylalanine, tyrosine and tryptophan biosynthesis - Pigmentiphaga aceris
KEGG pathway pacr00400
Organism: Pigmentiphaga aceris (Prokaryotes > Bacteria > Betaproteobacteria > Pigmentiphaga)
Projected from a reference pathway through KEGG orthologs, so not all of it need apply to this organism.
Class: Metabolism > Amino acid metabolism

[Shikimate pathway, phosphoenolpyruvate + erythrose-4P => chorismate (module M00022, complete in this genome)]
Step 1: Phosphoenolpyruvate + D-Erythrose 4-phosphate => 2-Dehydro-3-deoxy-D-arabino-heptonate 7-phosphate. Phosphoenolpyruvate + D-Erythrose 4-phosphate + H2O <=> 2-Dehydro-3-deoxy-D-arabino-heptonate 7-phosphate + Orthophosphate (R01826, EC 2.5.1.54). Catalysed by 3-deoxy-7-phosphoheptulonate synthase: aroG (FXN63_20380).
Step 2: 2-Dehydro-3-deoxy-D-arabino-heptonate 7-phosphate => 3-Dehydroquinate. 2-Dehydro-3-deoxy-D-arabino-heptonate 7-phosphate <=> 3-Dehydroquinate + Orthophosphate (R03083, EC 4.2.3.4). Catalysed by 3-dehydroquinate synthase: aroB (FXN63_24785).
Step 3: 3-Dehydroquinate <=> 3-Dehydroshikimate. 3-Dehydroquinate <=> 3-Dehydroshikimate + H2O (R03084, EC 4.2.1.10). Catalysed by 3-dehydroquinate dehydratase II: FXN63_22055, aroQ (FXN63_03830).
Step 4: 3-Dehydroshikimate <=> Shikimate. Shikimate + NADP+ <=> 3-Dehydroshikimate + NADPH + H+ (R02413, EC 1.1.1.25). Catalysed by shikimate dehydrogenase: aroE (FXN63_03775).
Step 5: Shikimate => Shikimate 3-phosphate. ATP + Shikimate <=> ADP + Shikimate 3-phosphate (R02412, EC 2.7.1.71). Catalysed by shikimate kinase: FXN63_24790.
Step 6: Shikimate 3-phosphate <=> 5-O-(1-Carboxyvinyl)-3-phosphoshikimate. Phosphoenolpyruvate + Shikimate 3-phosphate <=> Orthophosphate + 5-O-(1-Carboxyvinyl)-3-phosphoshikimate (R03460, EC 2.5.1.19). Catalysed by 3-phosphoshikimate 1-carboxyvinyltransferase: aroA (FXN63_06025).
Step 7: 5-O-(1-Carboxyvinyl)-3-phosphoshikimate => Chorismate. 5-O-(1-Carboxyvinyl)-3-phosphoshikimate <=> Chorismate + Orthophosphate (R01714, EC 4.2.3.5). Catalysed by chorismate synthase: aroC (FXN63_14915).

[Tryptophan biosynthesis, chorismate => tryptophan (module M00023, complete in this genome)]
Step 1: Chorismate => Anthranilate. Chorismate + Ammonia <=> Anthranilate + Pyruvate + H2O (R00985, EC 4.1.3.27). Catalysed by anthranilate synthase component I: FXN63_03520; anthranilate synthase component II: FXN63_03525. Alternatively: Chorismate + L-Glutamine <=> Anthranilate + Pyruvate + L-Glutamate (R00986, EC 4.1.3.27). Catalysed by anthranilate synthase component I: FXN63_03520; anthranilate synthase component II: FXN63_03525.
Step 2: Anthranilate <=> N-(5-Phospho-D-ribosyl)anthranilate. N-(5-Phospho-D-ribosyl)anthranilate + Diphosphate <=> Anthranilate + 5-Phospho-alpha-D-ribose 1-diphosphate (R01073, EC 2.4.2.18). Catalysed by anthranilate phosphoribosyltransferase: trpD (FXN63_03530).
Step 3: N-(5-Phospho-D-ribosyl)anthranilate <=> 1-(2-Carboxyphenylamino)-1-deoxy-D-ribulose 5-phosphate (R03509, EC 5.3.1.24). Catalysed by phosphoribosylanthranilate isomerase: FXN63_14820.
Step 4: 1-(2-Carboxyphenylamino)-1-deoxy-D-ribulose 5-phosphate <=> Indoleglycerol phosphate. 1-(2-Carboxyphenylamino)-1-deoxy-D-ribulose 5-phosphate <=> Indoleglycerol phosphate + CO2 + H2O (R03508, EC 4.1.1.48). Catalysed by indole-3-glycerol phosphate synthase: trpC (FXN63_03535).
Step 5: Indoleglycerol phosphate <=> L-Tryptophan. L-Serine + Indoleglycerol phosphate <=> L-Tryptophan + D-Glyceraldehyde 3-phosphate + H2O (R02722, EC 4.2.1.20). Catalysed by tryptophan synthase alpha chain: FXN63_14810; tryptophan synthase beta chain: trpB (FXN63_14815).

[Phenylalanine biosynthesis, chorismate => phenylpyruvate => phenylalanine (module M00024, complete in this genome)]
Step 1: Chorismate <=> Prephenate (R01715, EC 5.4.99.5). Catalysed by chorismate mutase / prephenate dehydratase: pheA (FXN63_06015), FXN63_19980.
Step 2: Prephenate => Phenylpyruvate. Prephenate <=> Phenylpyruvate + H2O + CO2 (R01373, EC 4.2.1.51). Catalysed by chorismate mutase / prephenate dehydratase: pheA, FXN63_19980.
Step 3: Phenylpyruvate <=> L-Phenylalanine. L-Phenylalanine + 2-Oxoglutarate <=> Phenylpyruvate + L-Glutamate (R00694, EC 2.6.1.1, 2.6.1.57, 2.6.1.9). Catalysed by aspartate aminotransferase: FXN63_06400, FXN63_21660, FXN63_23765; histidinol-phosphate aminotransferase: FXN63_19600, FXN63_21305; aromatic-amino-acid transaminase: FXN63_01715, FXN63_08680.

[Tyrosine biosynthesis, chorismate => HPP => tyrosine (module M00025, complete in this genome)]
Step 1: Chorismate <=> Prephenate. Reaction R01715 (pheA, FXN63_19980), as in step 1 of module M00024.
Step 2: Prephenate <=> 3-(4-Hydroxyphenyl)pyruvate. Prephenate + NAD+ <=> 3-(4-Hydroxyphenyl)pyruvate + CO2 + NADH + H+ (R01728, EC 1.3.1.12). Catalysed by prephenate dehydrogenase: FXN63_06020.
Step 3: 3-(4-Hydroxyphenyl)pyruvate <=> L-Tyrosine. L-Tyrosine + 2-Oxoglutarate <=> 3-(4-Hydroxyphenyl)pyruvate + L-Glutamate (R00734, EC 2.6.1.1, 2.6.1.57, 2.6.1.9). Catalysed by aspartate aminotransferase: FXN63_06400, FXN63_21660, FXN63_23765; histidinol-phosphate aminotransferase: FXN63_19600, FXN63_21305; aromatic-amino-acid transaminase: FXN63_01715, FXN63_08680.

[Further reactions]
* Prephenate => L-Arogenate. Oxaloacetate + L-Arogenate <=> L-Aspartate + Prephenate (R01731, EC 2.6.1.57). Catalysed by aromatic-amino-acid transaminase: FXN63_01715, FXN63_08680.
* L-Arogenate => L-Phenylalanine. L-Arogenate <=> L-Phenylalanine + H2O + CO2 (R00691, EC 4.2.1.51). Catalysed by chorismate mutase / prephenate dehydratase: pheA, FXN63_19980.
* Shikimate <=> 3-Dehydroshikimate. Shikimate + PQQ <=> 3-Dehydroshikimate + PQQH2 (R02415, EC 1.1.5.8). Catalysed by quinate dehydrogenase (quinone): FXN63_04375.
* Indoleglycerol phosphate <=> Indole. Indoleglycerol phosphate <=> Indole + D-Glyceraldehyde 3-phosphate (R02340, EC 4.2.1.20). Catalysed by tryptophan synthase alpha chain: FXN63_14810; tryptophan synthase beta chain: trpB.
* Indole => L-Tryptophan. L-Serine + Indole <=> L-Tryptophan + H2O (R00674, EC 4.2.1.20). Catalysed by tryptophan synthase alpha chain: FXN63_14810; tryptophan synthase beta chain: trpB.
* L-Phenylalanine => L-Tyrosine. Tetrahydrobiopterin + L-Phenylalanine + Oxygen <=> Dihydrobiopterin + L-Tyrosine + H2O (R01795, EC 1.14.16.1). Catalysed by phenylalanine-4-hydroxylase: FXN63_15025.
* Quinate <=> 3-Dehydroquinate. Quinate + PQQ <=> PQQH2 + 3-Dehydroquinate (R01873, EC 1.1.5.8). Catalysed by quinate dehydrogenase (quinone): FXN63_04375.

[Modules complete in this genome]
* Shikimate pathway, phosphoenolpyruvate + erythrose-4P => chorismate (M00022)
* Tryptophan biosynthesis, chorismate => tryptophan (M00023)
* Phenylalanine biosynthesis, chorismate => phenylpyruvate => phenylalanine (M00024)
* Tyrosine biosynthesis, chorismate => HPP => tyrosine (M00025)
